# Glyoxylate and dicarboxylate metabolism - Vibrio rotiferianus
KEGG pathway vro00630
Organism: Vibrio rotiferianus (Prokaryotes > Bacteria > other Gammaproteobacteria > Vibrio)
Genes are placed on KEGG's reference pathway by orthology. The organism may not use every step.
Class: Metabolism > Carbohydrate metabolism

[Glyoxylate cycle (module M00012, complete in this genome)]
Step 1: Acetyl-CoA + Oxaloacetate <=> Citrate. Citrate + CoA <=> Acetyl-CoA + H2O + Oxaloacetate (R00351, EC 2.3.3.1, 2.3.3.5). Catalysed by citrate synthase: BSZ04_19185; 2-methylcitrate synthase: BSZ04_16120.
Step 2: Citrate <=> cis-Aconitate. Citrate <=> cis-Aconitate + H2O (R01325, EC 4.2.1.3). Catalysed by aconitate hydratase 2 / 2-methylisocitrate dehydratase: BSZ04_11020.
Step 3: cis-Aconitate <=> Isocitrate. Isocitrate <=> cis-Aconitate + H2O (R01900, EC 4.2.1.3). Catalysed by aconitate hydratase 2 / 2-methylisocitrate dehydratase: BSZ04_11020.
Step 4: Isocitrate => Glyoxylate. Isocitrate <=> Succinate + Glyoxylate (R00479, EC 4.1.3.1). Catalysed by isocitrate/methylisocitrate lyase: BSZ04_20545.
Step 5: Acetyl-CoA + Glyoxylate <=> (S)-Malate. (S)-Malate + CoA <=> Acetyl-CoA + H2O + Glyoxylate (R00472, EC 2.3.3.9). Catalysed by malate synthase: BSZ04_20550.
Step 6: (S)-Malate <=> Oxaloacetate. (S)-Malate + NAD+ <=> Oxaloacetate + NADH + H+ (R00342, EC 1.1.1.37). Catalysed by malate dehydrogenase: BSZ04_21650.

[Photorespiration (module M00532, partly present)]
Step 1: D-Ribulose 1,5-bisphosphate => 2-Phosphoglycolate + 3-Phospho-D-glycerate. Reaction R03140. No gene is listed for this step.
Step 2: 2-Phosphoglycolate => Glycolate. 2-Phosphoglycolate + H2O <=> Glycolate + Orthophosphate (R01334, EC 3.1.3.18). Catalysed by phosphoglycolate phosphatase: BSZ04_09360.
Step 3: Glycolate + Oxygen <=> Glyoxylate + Hydrogen peroxide. Reaction R00475. No gene is listed for this step.
Step 4: Hydrogen peroxide => Oxygen. 2 Hydrogen peroxide <=> Oxygen + 2 H2O (R00009, EC 1.11.1.6). Catalysed by catalase: BSZ04_06705.
Step 5: From the product of step 3: Glyoxylate + L-Glutamate => 2-Oxoglutarate + Glycine. Glycine + 2-Oxoglutarate <=> Glyoxylate + L-Glutamate (R00372, EC 2.6.1.44, 2.6.1.-). Catalysed by alanine-glyoxylate transaminase / serine-glyoxylate transaminase / serine-pyruvate transaminase: BSZ04_09825; 2-aminoadipate transaminase: BSZ04_06260.
Alternative to step 5: Glyoxylate => Glycine. L-Alanine + Glyoxylate <=> Pyruvate + Glycine (R00369, EC 2.6.1.44, 2.6.1.-). Catalysed by alanine-glyoxylate transaminase / serine-glyoxylate transaminase / serine-pyruvate transaminase: BSZ04_09825; 2-aminoadipate transaminase: BSZ04_06260.
Step 6: Glycine => L-Serine. 5,10-Methylenetetrahydrofolate + Glycine + H2O <=> Tetrahydrofolate + L-Serine (R00945, EC 2.1.2.1). Catalysed by glycine hydroxymethyltransferase: glyA (BSZ04_08800), glyA (BSZ04_19945).
Step 7: L-Serine + Glyoxylate <=> Hydroxypyruvate + Glycine (R00588, EC 2.6.1.45). Catalysed by alanine-glyoxylate transaminase / serine-glyoxylate transaminase / serine-pyruvate transaminase: BSZ04_09825.
Step 8: Hydroxypyruvate => D-Glycerate. D-Glycerate + NAD+ <=> Hydroxypyruvate + NADH + H+ (R01388, EC 1.1.1.29). Catalysed by glycerate dehydrogenase: BSZ04_10000.
Step 9: D-Glycerate => 3-Phospho-D-glycerate. Reaction R01514. No gene is listed for this step.
Step 10: From the product of step 7: Glycine => Ammonia. Glycine + Tetrahydrofolate + NAD+ <=> 5,10-Methylenetetrahydrofolate + Ammonia + CO2 + NADH + H+ (R01221, EC 1.4.1.27). Catalysed by glycine cleavage system P protein (glycine dehydrogenase): BSZ04_08810; dihydrolipoyl dehydrogenase: BSZ04_10930; glycine cleavage system T protein (aminomethyltransferase): gcvT (BSZ04_08790); glycine cleavage system H protein: BSZ04_08805.

[Further reactions]
Acetyl-CoA => Acetoacetyl-CoA. 2 Acetyl-CoA <=> CoA + Acetoacetyl-CoA (R00238, EC 2.3.1.9). Catalysed by acetyl-CoA C-acetyltransferase: BSZ04_01155, BSZ04_01700.
Acetoacetyl-CoA => (R)-3-Hydroxybutanoyl-CoA. (R)-3-Hydroxybutanoyl-CoA + NADP+ <=> Acetoacetyl-CoA + NADPH + H+ (R01977, EC 1.1.1.36). Catalysed by acetoacetyl-CoA reductase: BSZ04_01705.
Formate <=> CO2. Formate + NAD+ <=> H+ + CO2 + NADH (R00519, EC 1.17.1.9). Catalysed by formate dehydrogenase major subunit: BSZ04_06580, BSZ04_15670; formate dehydrogenase iron-sulfur subunit: BSZ04_15675; formate dehydrogenase subunit gamma: BSZ04_15680.
Glycolate <=> Glyoxylate. Glycolate + NAD+ <=> Glyoxylate + NADH + H+ (R00717, EC 1.1.1.29). Catalysed by glycerate dehydrogenase: BSZ04_10000.
L-Glutamate => L-Glutamine. ATP + L-Glutamate + Ammonia <=> ADP + Orthophosphate + L-Glutamine (R00253, EC 6.3.1.2). Catalysed by glutamine synthetase: BSZ04_22745.
D-Glycerate => 2-Phospho-D-glycerate. D-Glycerate + ATP <=> 2-Phospho-D-glycerate + ADP (R08572, EC 2.7.1.165). Catalysed by glycerate 2-kinase: BSZ04_04920.
Acetate => Acetyl-CoA. ATP + Acetate + CoA <=> AMP + Diphosphate + Acetyl-CoA (R00235, EC 6.2.1.1). Catalysed by acetyl-CoA synthetase: BSZ04_08965.
4-Hydroxy-2-oxoglutarate <=> Pyruvate + Glyoxylate (R00470, EC 4.1.3.42). Catalysed by 2-dehydro-3-deoxyphosphogluconate aldolase / (4S)-4-hydroxy-2-oxoglutarate aldolase: BSZ04_03890, BSZ04_22945.
N-Formylderivatives => Formate. 10-Formyltetrahydrofolate + H2O <=> Formate + Tetrahydrofolate (R00944, EC 3.5.1.10). Catalysed by formyltetrahydrofolate deformylase: BSZ04_19085.

[Compounds on the reference map, across all species]
Oxygen; CO2; Ammonia; Pyruvate; Acetyl-CoA; L-Glutamate; 2-Oxoglutarate; Hydrogen peroxide; Acetate; Oxaloacetate; Glycine; Succinate; Glyoxylate; Formate; L-Glutamine; L-Serine; Succinyl-CoA; Propanoyl-CoA; Glycerone phosphate; Butanoyl-CoA; (S)-Malate; Citrate; Glycolate; Hydroxypyruvate; 3-Phospho-D-glycerate; Oxalate; D-Glycerate; Glycolaldehyde; Isocitrate; Oxalyl-CoA; Acetoacetyl-CoA; cis-Aconitate; meso-Tartaric acid; 2-Phospho-D-glycerate; (S)-Methylmalonyl-CoA; Formyl-CoA; Crotonoyl-CoA; Pentanoyl-CoA; (R,R)-Tartaric acid; Dihydroxyfumarate; 2-Phosphoglycolate; 4-Hydroxy-2-oxoglutarate; 2-Hydroxy-3-oxopropanoate; D-Ribulose 1,5-bisphosphate; (R)-Methylmalonyl-CoA; Ethylene glycol; Mesaconate; 3-Ethylmalate; 3-Oxalomalate; 3-Propylmalate; Formyl phosphate; 2-Hydroxy-3-oxoadipate; 2-Hydroxy-3-oxosuccinate; trans-2,3-Epoxysuccinate; (R)-3-Hydroxybutanoyl-CoA; L-threo-3-Methylaspartate; L-Malyl-CoA; L-erythro-3-Methylmalyl-CoA; 2-Methylfumaryl-CoA; N-Formylderivatives; (2S)-Ethylmalonyl-CoA; (2S)-Methylsuccinyl-CoA; (2R)-Ethylmalonyl-CoA; D-Ribulose 1-phosphate

[Modules complete in this genome]
Glyoxylate cycle (M00012)
Glycine cleavage system (M00621)

[Related pathways]
Glycolysis / Gluconeogenesis; Citrate cycle (TCA cycle); Pentose phosphate pathway; Ascorbate and aldarate metabolism; Fatty acid degradation; Purine metabolism; Alanine, aspartate and glutamate metabolism; Glycine, serine and threonine metabolism; Pyruvate metabolism; Carbon fixation by Calvin cycle; Vitamin B6 metabolism; Nitrogen metabolism
